Acinetobacter pittii PHEA-2

Carbohydrate-active enzymes of this genome, by CAZy family (locus or protein name [GenBank protein]).
Taxonomy ID: 871585
Lineage: cellular organisms; Bacteria; Pseudomonadati; Pseudomonadota; Gammaproteobacteria; Moraxellales; Moraxellaceae; Acinetobacter; Acinetobacter calcoaceticus/baumannii complex; Acinetobacter pittii
Glycoside Hydrolases (GH) in 14 proteins; GlycosylTransferases (GT) in 25 proteins; Carbohydrate Esterases (CE) in 3 proteins; Carbohydrate-Binding Modules (CBM) in 4 proteins

GH3
  BDGL_003405 (NagZ) [ADY83991.1]
GH23
  BDGL_003096 (SlT) [ADY83682.1]
  BDGL_002095 (YfhD) [ADY82681.1]
  BDGL_002098 (VII) [ADY82684.1]
  BDGL_002487 (SlT) [ADY83073.1]
GH23+CBM50+CBM50+CBM50+CBM50+CBM50+CBM50+CBM50+CBM50
  BDGL_000337 (MltD) [ADY80923.1]
GH24
  BDGL_001558 [ADY82144.1]
GH25
  BDGL_003110 (YegX) [ADY83696.1]
GH103
  BDGL_001810 (MltB) [ADY82396.1]
  BDGL_002409 (MltB) [ADY82995.1]
GH108
  BDGL_000492 [ADY81078.1]
GHnc
  BDGL_001998 [ADY82584.1]
  BDGL_001811 [ADY82397.1]
GT2
  BDGL_001958 (IcaA) [ADY82544.1]
  BDGL_001648 (PgaC) [ADY82234.1]
  BDGL_000217 (PgaC) [ADY80803.1]
  BDGL_002982 (LsgF) [ADY83568.1]
  BDGL_003426 [ADY84012.1]
  BDGL_002364 (LpsC) [ADY82950.1]
  BDGL_000510 [ADY81096.1]
GT4
  BDGL_000003 (TagE) [ADY80589.1]
  BDGL_002363 (LpsE) [ADY82949.1]
  BDGL_003342 (LpsB) [ADY83928.1]
  BDGL_002976 [ADY83562.1]
  BDGL_002981 [ADY83567.1]
  BDGL_003407 [ADY83993.1]
  BDGL_002978 (AmsK) [ADY83564.1]
GT19
  BDGL_001030 (LpxB) [ADY81616.1]
GT20
  BDGL_000073 (possible fragment) [ADY80659.1]
GT25
  BDGL_002361 [ADY82947.1]
GT28
  BDGL_002803 (MurG) [ADY83389.1]
GT30
  BDGL_002780 (KdtA) [ADY83366.1]
GT51
  BDGL_000269 (MtgA) [ADY80855.1]
  BDGL_001776 (MrcB) [ADY82362.1]
  BDGL_002662 (PonA) [ADY83248.1]
GT119
  BDGL_001809 (RodA) [ADY82395.1]
  BDGL_003157 (FtsW) [ADY83743.1]
GT122
  BDGL_002980 [ADY83566.1]
CE4
  BDGL_002819 (Cda1) [ADY83405.1]
CE4+GH153
  BDGL_000216 (PgaB) [ADY80802.1]
CE11
  BDGL_002797 (LpxC) [ADY83383.1]
CBM50
  BDGL_003088 [ADY83674.1]
  BDGL_000090 (YgaU) [ADY80676.1]
  BDGL_001901 (NlpD) [ADY82487.1]